A KEGG organism pathway
Organism: Streptomyces griseochromogenes (Prokaryotes > Bacteria > Actinomycetota > Streptomyces)
The steps and any description are KEGG's general ones. This genome's genes are matched to them by orthology.

## Reactions
- O-1-Alk-1-enyl-2-acyl-sn-glycero-3-phosphoethanolamine => 1-Alkenyl-2-acylglycerol. O-1-Alk-1-enyl-2-acyl-sn-glycero-3-phosphoethanolamine + H2O <=> 1-Alkenyl-2-acylglycerol + Ethanolamine phosphate (R07381, EC 3.1.4.3). Catalysed by phospholipase C: AVL59_08265, AVL59_14750, AVL59_18440, AVL59_25505, AVL59_27710.
- Acylglycerone phosphate => O-Alkylglycerone phosphate. Acylglycerone phosphate + Long-chain alcohol <=> O-Alkylglycerone phosphate + Long-chain acid anion (R04311, EC 2.5.1.26). Catalysed by alkyldihydroxyacetonephosphate synthase: AVL59_25380, AVL59_26170.

## Compounds on the reference map, across all species
sn-Glycero-3-phosphocholine; Plasmenylcholine; sn-Glycero-3-phosphoethanolamine; 2-Acetyl-1-alkyl-sn-glycero-3-phosphate; 1-Alkyl-sn-glycerol; 1-Alkyl-2-acylglycerol; Acylglycerone phosphate; 1-Alkenyl-2-acylglycerol; O-Alkylglycerone phosphate; 1-Alkyl-2-acetyl-sn-glycerol; 1-Alkyl-sn-glycero-3-phosphate; 1-Organyl-2-lyso-sn-glycero-3-phosphocholine; 1-O-Alkyl-2-acetyl-3-acyl-sn-glycerol; 1-Alkyl-2-acylglycerophosphoethanolamine; 1-(1-Alkenyl)-sn-glycero-3-phosphocholine; 2-Acetyl-1-alkyl-sn-glycero-3-phosphocholine; 1-(1-Alkenyl)-sn-glycero-3-phosphoethanolamine; O-1-Alk-1-enyl-2-acyl-sn-glycero-3-phosphoethanolamine; 1-Radyl-2-acyl-sn-glycero-3-phosphocholine; 2-Acyl-1-alkyl-sn-glycero-3-phosphate; 1-(1-Alkenyl)-sn-glycerol; 1-(1-Alkenyl)-sn-glycero-3-phosphate; 2-Acyl-1-(1-alkenyl)-sn-glycero-3-phosphate; Seminolipid; Galactosyl-1-alkyl-2-acylglycerol

This pathway is Ether lipid metabolism - Streptomyces griseochromogenes.
KEGG pathway sgs00565
Class: Metabolism > Lipid metabolism

## Related pathways
- Glycerophospholipid metabolism
